Organism: Tenacibaculum caenipelagi. Proteins placed by automatic annotation (unreviewed entries).

Sub-pathway: L-alanine and anthranilate from L-kynurenine
Step 1 of 1: kynureninase (EC 3.7.1.3). Genes: kynU (DFQ07_1753, A0A4R6TGM0)
  L-kynurenine + H2O = anthranilate + L-alanine + H(+) [RHEA:16813]
  3-hydroxy-L-kynurenine + H2O = 3-hydroxyanthranilate + L-alanine + H(+) [RHEA:25143]

Pathway: L-kynurenine degradation (amino-acid degradation) in Tenacibaculum caenipelagi.
